Tyrosine, Tryptophan, and Phenylalanine Metabolism in Knoellia flava TL1
Subsystem of EMBL GEMs Knoellia flava TL1, a genome-scale metabolic model of Knoellia flava TL1. It holds 18 reactions and 18 genes.
The model file names no subsystems; reactions are grouped by the subsystem or pathway that their identifiers have in BiGG, VMH, KEGG or MetaCyc, so a group may be only a fragment of its pathway.

1. 3-deoxy-D-arabino-heptulosonate 7-phosphate synthetase, EC 2.5.1.54
   D-Erythrose 4-phosphate + H2O + Phosphoenolpyruvate -> 2-Dehydro-3-deoxy-D-arabino-heptonate 7-phosphate + Phosphate  (cytosol)
   Genes: WP_035950357.1

2. 3-dehydroquinate synthase, EC 4.2.3.4
   2-Dehydro-3-deoxy-D-arabino-heptonate 7-phosphate -> 3-Dehydroquinate + Phosphate  (cytosol)
   Genes: WP_035947743.1

3. 3-dehydroquinate dehydratase, irreversible, EC 4.2.1.10
   3-Dehydroquinate -> 3-Dehydroshikimate + H2O  (cytosol)
   Genes: WP_035946878.1

4. Shikimate dehydrogenase, EC 1.1.1.282
   3-Dehydroshikimate + H+ + NADPH <-> NADP+ + Shikimate  (cytosol)
   Genes: WP_035949106.1 or WP_084100353.1

5. Shikimate kinase, EC 2.7.1.71
   ATP + Shikimate -> ADP + H+ + Shikimate 5-phosphate  (cytosol)
   Genes: WP_035947744.1

6. 3-phosphoshikimate 1-carboxyvinyltransferase, EC 2.5.1.19
   Phosphoenolpyruvate + Shikimate 5-phosphate <-> 5-O-(1-Carboxyvinyl)-3-phosphoshikimate + Phosphate  (cytosol)
   Genes: WP_035947532.1 or WP_035947832.1

7. Chorismate synthase, EC 4.2.3.5
   5-O-(1-Carboxyvinyl)-3-phosphoshikimate -> Chorismate + Phosphate  (cytosol)
   Genes: WP_035947745.1

8. Anthranilate synthase, EC 4.1.3.27
   Chorismate + L-Glutamine -> Anthranilate + L-Glutamate + H+ + Pyruvate  (cytosol)
   Genes: WP_035949852.1 or WP_035951012.1

9. Anthranilate phosphoribosyltransferase, EC 2.4.2.18
   Anthranilate + 5-Phospho-alpha-D-ribose 1-diphosphate -> Diphosphate + N-(5-Phospho-D-ribosyl)anthranilate  (cytosol)
   Genes: WP_035947623.1

10. Phosphoribosylanthranilate isomerase (irreversible), EC 5.3.1.24
   N-(5-Phospho-D-ribosyl)anthranilate -> 1-(2-Carboxyphenylamino)-1-deoxy-D-ribulose 5-phosphate  (cytosol)
   Genes: WP_035946035.1

11. Indole-3-glycerol-phosphate synthase, EC 4.1.1.48
   1-(2-Carboxyphenylamino)-1-deoxy-D-ribulose 5-phosphate + H+ -> C'-(3-Indolyl)-glycerol 3-phosphate + CO2 + H2O  (cytosol)
   Genes: WP_035949555.1

12. Tryptophan synthase (indoleglycerol phosphate), EC 4.2.1.20
   C'-(3-Indolyl)-glycerol 3-phosphate + L-Serine -> Glyceraldehyde 3-phosphate + H2O + L-Tryptophan  (cytosol)
   Genes: WP_035949557.1 and WP_035949558.1

13. Tryptophan synthase (indoleglycerol phosphate), EC 4.2.1.20
   C'-(3-Indolyl)-glycerol 3-phosphate -> Glyceraldehyde 3-phosphate + Indole  (cytosol)
   Genes: WP_035949557.1 and WP_035949558.1

14. Tryptophan synthase (indole), EC 4.2.1.20
   Indole + L-Serine -> H2O + L-Tryptophan  (cytosol)
   Genes: WP_035949557.1 and WP_035949558.1

15. Chorismate mutase, EC 5.4.99.5
   Chorismate -> Prephenate  (cytosol)
   Genes: WP_035946584.1

16. Prephenate dehydrogenase, EC 1.3.1.12
   NAD+ + Prephenate -> 3-(4-Hydroxyphenyl)pyruvate + CO2 + NADH  (cytosol)
   Genes: WP_035946584.1 or WP_035947532.1

17. Prephenate dehydratase, EC 4.2.1.91
   H+ + Prephenate -> CO2 + H2O + Phenylpyruvate  (cytosol)
   Genes: WP_035946269.1

18. Indolepyruvate ferredoxin oxidoreductase (phenylpyvurate)
   CoA + Phenylpyruvate + Ferredoxin (oxidized form 4:2) <-> CO2 + H+ + Phenylacetyl-CoA + Ferredoxin (reduced form 4:2)  (cytosol)